Taurine biosynthesis in Peucedramus taeniatus

Class: Organosulfur biosynthesis. Proteins placed by automatic annotation (unreviewed entries).

Sub-pathway: hypotaurine from L-cysteine
Step 1 of 2: cysteine dioxygenase (EC 1.13.11.20). Genes: Cdo1 (PEUTAE_R14400, A0A852FPI5)
  L-cysteine + O2 = 3-sulfino-L-alanine + H(+) [RHEA:20441]
